Lipid metabolism > sphingolipid biosynthesis > ceramide glucosyltransferase (GCS)
Musa acuminata, MapMan bin assignment (PLAZA 5.0)

Identifier: 5.4.12
Parent bin: Lipid metabolism > sphingolipid biosynthesis

Genes assigned to this bin (2):
- Ma05_g27800
- Ma08_g01150
